EMBL GEMs Rhodococcus rhodnii NBRC 100604: Histidine metabolism
Organism: Rhodococcus rhodnii NBRC 100604
11 reactions and 11 genes.
The model file names no subsystems; reactions are grouped by the subsystem or pathway that their identifiers have in BiGG, VMH, KEGG or MetaCyc, so a group may be only a fragment of its pathway.

reaction | equation | compartment | EC | gene rule | PMID
Allantoate amidinohydrolase  reversible | Allantoate + H2O <=> (-)-Ureidoglycolate + Urea | cytosol | 3.5.3.4 | WP_010837133.1 | -
Phosphoribosylpyrophosphate synthetase | ATP + Alpha-D-Ribose 5-phosphate <=> AMP + H+ + 5-Phospho-alpha-D-ribose 1-diphosphate | cytosol | 2.7.6.1 | WP_010839718.1 | -
ATP phosphoribosyltransferase | ATP + 5-Phospho-alpha-D-ribose 1-diphosphate => Diphosphate + 1-(5-Phosphoribosyl)-ATP | cytosol | 2.4.2.17 | WP_010836294.1 | -
Phosphoribosyl-ATP pyrophosphatase | H2O + 1-(5-Phosphoribosyl)-ATP => H+ + Diphosphate + 1-(5-Phosphoribosyl)-AMP | cytosol | 3.6.1.31 | WP_010836295.1 | -
Phosphoribosyl-AMP cyclohydrolase | H2O + 1-(5-Phosphoribosyl)-AMP => 1-(5-Phosphoribosyl)-5-[(5-phosphoribosylamino)methylideneamino]imidazole-4-carboxamide | cytosol | 3.5.4.19 | WP_010836189.1 | -
1-(5-phosphoribosyl)-5-[(5-phosphoribosylamino)methylideneamino)imidazole-4-carboxamide isomerase | 1-(5-Phosphoribosyl)-5-[(5-phosphoribosylamino)methylideneamino]imidazole-4-carboxamide <=> 5-[(5-phospho-1-deoxyribulos-1-ylamino)methylideneamino]-1-(5-phosphoribosyl)imidazole-4-carboxamide | cytosol | 5.3.1.16 | WP_010836192.1 | -
Imidazole-glycerol-3-phosphate synthase | L-Glutamine + 5-[(5-phospho-1-deoxyribulos-1-ylamino)methylideneamino]-1-(5-phosphoribosyl)imidazole-4-carboxamide => 5-Amino-1-(5-Phospho-D-ribosyl)imidazole-4-carboxamide + D-erythro-1-(Imidazol-4-yl)glycerol 3-phosphate + L-Glutamate + H+ | cytosol | 4.1.3.- | WP_010836190.1 | -
Imidazoleglycerol-phosphate dehydratase | D-erythro-1-(Imidazol-4-yl)glycerol 3-phosphate => H2O + 3-(Imidazol-4-yl)-2-oxopropyl phosphate | cytosol | 4.2.1.19 | WP_010836197.1 | -
Histidinol-phosphate transaminase | L-Glutamate + 3-(Imidazol-4-yl)-2-oxopropyl phosphate => 2-Oxoglutarate + L-Histidinol phosphate | cytosol | 2.6.1.9 | WP_010836198.1 or WP_081634265.1 | -
Histidinol-phosphatase | H2O + L-Histidinol phosphate => L-Histidinol + Phosphate | cytosol | 3.1.3.15 | - | -
Histidinol dehydrogenase | H2O + L-Histidinol + 2 NAD+ => 3 H+ + L-Histidine + 2 NADH | cytosol | 1.1.1.23 | WP_010836199.1 | -

Genes: WP_010837133.1, WP_010836294.1, WP_010836199.1, WP_010836198.1, WP_081634265.1, WP_010836190.1, WP_010836197.1, WP_010836189.1, WP_010836295.1, WP_010836192.1, WP_010839718.1